Phosphatidylinositol phosphate biosynthesis in Saccharopolyspora shandongensis

Class: Phospholipid metabolism. Proteins placed by automatic annotation (unreviewed entries).

Member. Genes: SAMN05216215_105837 (A0A1H3RWK0)
  a CDP-1,2-diacyl-sn-glycerol + 1D-myo-inositol 3-phosphate = a 1,2-diacyl-sn-glycero-3-phospho-(1D-myo-inositol-3-phosphate) + CMP + H(+) [RHEA:60504]
  1,2-di-(9Z-octadecenoyl)-sn-glycero-3-cytidine-5'-diphosphate + 1D-myo-inositol 3-phosphate = 1,2-di-(9Z-octadecenoyl)-sn-glycero-3-phospho-(1D-myo-inositol-3-phosphate) + CMP + H(+) [RHEA:61216]
